EMBL GEMs Rhodococcus aetherivorans IcdP1: Methylglyoxal Metabolism
Organism: Rhodococcus aetherivorans IcdP1
5 reactions and 13 genes.
The model file names no subsystems; reactions are grouped by the subsystem or pathway that their identifiers have in BiGG, VMH, KEGG or MetaCyc, so a group may be only a fragment of its pathway.

1. Lacaldehyde reductase (R-propane-1,2-diol forming) (LCARR), EC 1.1.1.77
   H+ + D-Lactaldehyde + NADH <=> (R)-Propane-1,2-diol + NAD+  (cytosol)
   Genes: WP_082120331.1

2. Methylglyoxal synthase (MGSA), EC 4.2.3.3
   Dihydroxyacetone phosphate => Methylglyoxal + Phosphate  (cytosol)
   Genes: OCS65_RS17060 (can also be spontaneous)

3. Aldose reductase (methylglyoxal) (ALR2), EC 1.1.1.-
   H+ + Methylglyoxal + NADPH => Acetol + NADP+  (cytosol)
   Genes: OCS65_RS25220 or OCS65_RS15450 or OCS65_RS02875 or WP_050034722.1

4. Lactoylglutathione lyase (LGTHL), EC 4.4.1.5
   Reduced glutathione + Methylglyoxal => (R)-S-Lactoylglutathione  (cytosol)
   Genes: OCS65_RS06555 or OCS65_RS09630 or WP_006944908.1

5. Hydroxyacylglutathione hydrolase (GLYOX), EC 3.1.2.6
   H2O + (R)-S-Lactoylglutathione => Reduced glutathione + H+ + D-Lactate  (cytosol)
   Genes: WP_006936519.1 or OCS65_RS00085 or WP_043798135.1 or OCS65_RS12065